L-valine biosynthesis in Inhella inkyongensis

Class: Amino-acid biosynthesis. Proteins placed by automatic annotation (unreviewed entries).

Sub-pathway: L-valine from pyruvate
Step 1 of 4: acetolactate synthase (EC 2.2.1.6). Genes: HNQ51_001014 (A0A840S512), HNQ51_001013 (A0A840S5D8), HNQ51_003199 (A0A840S8N2)
  2 pyruvate + H(+) = (2S)-2-acetolactate + CO2 [RHEA:25249]
Step 2 of 4: ketol-acid reductoisomerase (NADP(+)) (EC 1.1.1.86); ketol-acid reductoisomerase [NAD(P)(+)] (EC 1.1.1.383). Genes: ilvC (HNQ51_001015, A0A840S2G5)
  (2R)-2,3-dihydroxy-3-methylbutanoate + NADP(+) = (2S)-2-acetolactate + NADPH + H(+) [RHEA:22068]
  (2R,3R)-2,3-dihydroxy-3-methylpentanoate + NADP(+) = (S)-2-ethyl-2-hydroxy-3-oxobutanoate + NADPH + H(+) [RHEA:13493]
Step 3 of 4: dihydroxy-acid dehydratase (EC 4.2.1.9). Genes: ilvD (HNQ51_003428, A0A840S6L9)
  (2R)-2,3-dihydroxy-3-methylbutanoate = 3-methyl-2-oxobutanoate + H2O [RHEA:24809]
  (2R,3R)-2,3-dihydroxy-3-methylpentanoate = (S)-3-methyl-2-oxopentanoate + H2O [RHEA:27694]
